Organism: Citrus clementina
Source: MapMan bin assignment (PLAZA 5.0)

Genes assigned to this bin (2):
- LOC18053588 (glucose-6-phosphate 1-dehydrogenase, cytoplasmic isoform)
- LOC18039986 (glucose-6-phosphate 1-dehydrogenase 4, chloroplastic)

MapMan bin: Carbohydrate metabolism > oxidative pentose phosphate pathway > oxidative phase > glucose-6-phosphate dehydrogenase
Identifier: 3.9.1.1
Parent bin: Carbohydrate metabolism > oxidative pentose phosphate pathway > oxidative phase
